Organism: Metschnikowia bicuspidata var. bicuspidata NRRL YB-4993. Proteins placed by automatic annotation (unreviewed entries).

Other members. Genes: METBIDRAFT_13647 (A0A1A0H5X3)

Pathway: 7,8-dihydroneopterin triphosphate biosynthesis (cofactor biosynthesis) in Metschnikowia bicuspidata var. bicuspidata NRRL YB-4993.
